Acetyl-CoA biosynthesis in Colletotrichum tanaceti

Class: Metabolic intermediate biosynthesis. Proteins placed by automatic annotation (unreviewed entries).

Sub-pathway: acetyl-CoA from acetate
Step 1 of 2: acetate kinase (EC 2.7.2.1). Genes: CTA1_9945 (A0A4U6XVE9)
  acetate + ATP = acetyl phosphate + ADP [RHEA:11352]
